# C5-Branched dibasic acid metabolism - Hymenobacter nivis
KEGG pathway hnv00660
Organism: Hymenobacter nivis (Prokaryotes > Bacteria > Bacteroidota > Hymenobacter)
Projected from a reference pathway through KEGG orthologs, so not all of it need apply to this organism.
Only part of this genome's gene assignments is listed here.
Class: Metabolism > Carbohydrate metabolism

Isoleucine biosynthesis, pyruvate => 2-oxobutanoate (module M00535, partly present)
1) Pyruvate => (R)-2-Methylmalate. Reaction R07399.
2) (R)-2-Methylmalate <=> 2-Methylmaleate. (R)-2-Methylmalate <=> 2-Methylmaleate + H2O (R03896, EC 4.2.1.35). Catalysed by 3-isopropylmalate/(R)-2-methylmalate dehydratase large subunit: leuC (DDQ68_20775); 3-isopropylmalate/(R)-2-methylmalate dehydratase small subunit: leuD (DDQ68_20780).
3) 2-Methylmaleate <=> D-erythro-3-Methylmalate. 2-Methylmaleate + H2O <=> D-erythro-3-Methylmalate (R03898, EC 4.2.1.35). Catalysed by 3-isopropylmalate/(R)-2-methylmalate dehydratase large subunit: leuC; 3-isopropylmalate/(R)-2-methylmalate dehydratase small subunit: leuD.
4) D-erythro-3-Methylmalate <=> 2-Oxobutanoate. 2-Oxobutanoate + CO2 + NADH + H+ <=> D-erythro-3-Methylmalate + NAD+ (R00994, EC 1.1.1.85). Catalysed by 3-isopropylmalate dehydrogenase: leuB (DDQ68_20785).

Further reactions
  Pyruvate => (S)-2-Acetolactate. (S)-2-Acetolactate + CO2 <=> 2 Pyruvate (R00226, EC 2.2.1.6). Catalysed by acetolactate synthase I/II/III large subunit: ilvB (DDQ68_20795); acetolactate synthase I/III small subunit: ilvN (DDQ68_20800).
  Itaconate <=> Itaconyl-CoA. ATP + Itaconate + CoA <=> ADP + Orthophosphate + Itaconyl-CoA (R02404, EC 6.2.1.5). Catalysed by succinyl-CoA synthetase alpha subunit: DDQ68_19435; succinyl-CoA synthetase beta subunit: DDQ68_00380.
